A KEGG organism pathway
Organism: Candidatus Micrarchaeum sp. A_DKE (Prokaryotes > Archaea > Microcaldota > Micrarchaeum)
Projected from a reference pathway through KEGG orthologs, so not all of it need apply to this organism.
Only part of this genome's gene assignments is listed here.

[Reactions]
  Benzoyl phosphate => Benzoate. Benzoyl phosphate + H2O <=> Benzoate + Orthophosphate (R01421, EC 3.6.1.7). Catalysed by acylphosphatase: acyP_2 (Micr_00157).

The pathway described above: Aminobenzoate degradation - Candidatus Micrarchaeum sp. A_DKE
KEGG pathway miy00627
Class: Metabolism > Xenobiotics biodegradation and metabolism
